A KEGG organism pathway
Organism: Aerosticca soli (Prokaryotes > Bacteria > other Gammaproteobacteria > Aerosticca)
Derived from the reference map by orthology, which does not show that the pathway is active here.
Only part of this genome's gene assignments is listed here.

Reaction sequence 1:
Step 1: Acetyl-CoA + Oxaloacetate <=> Citrate. Citrate + CoA <=> Acetyl-CoA + H2O + Oxaloacetate (R00351, EC 2.3.3.1, 2.3.3.5). Catalysed by citrate synthase: ALSL_0660; 2-methylcitrate synthase: ALSL_1656.
Step 2: Citrate <=> cis-Aconitate. Citrate <=> cis-Aconitate + H2O (R01325, EC 4.2.1.3). Catalysed by aconitate hydratase: ALSL_2170.
Step 3: cis-Aconitate <=> Isocitrate. Isocitrate <=> cis-Aconitate + H2O (R01900, EC 4.2.1.3). Catalysed by aconitate hydratase: ALSL_2170.
Step 4: Isocitrate => Glyoxylate. Isocitrate <=> Succinate + Glyoxylate (R00479, EC 4.1.3.1). Catalysed by isocitrate/methylisocitrate lyase: ALSL_2360.
Step 5: Acetyl-CoA + Glyoxylate <=> (S)-Malate. (S)-Malate + CoA <=> Acetyl-CoA + H2O + Glyoxylate (R00472, EC 2.3.3.9). Catalysed by malate synthase: ALSL_2359.
Step 6: (S)-Malate <=> Oxaloacetate. (S)-Malate + NAD+ <=> Oxaloacetate + NADH + H+ (R00342, EC 1.1.1.37). Catalysed by malate dehydrogenase: ALSL_1627.

Further reactions:
Acetyl-CoA => Acetoacetyl-CoA. 2 Acetyl-CoA <=> CoA + Acetoacetyl-CoA (R00238, EC 2.3.1.9). Catalysed by acetyl-CoA C-acetyltransferase: ALSL_0052, ALSL_1833.
Acetoacetyl-CoA => (R)-3-Hydroxybutanoyl-CoA. (R)-3-Hydroxybutanoyl-CoA + NADP+ <=> Acetoacetyl-CoA + NADPH + H+ (R01977, EC 1.1.1.36). Catalysed by acetoacetyl-CoA reductase: ALSL_0146, ALSL_1869.
Glycolate + Oxygen <=> Glyoxylate + Hydrogen peroxide (R00475, EC 1.1.3.15). Catalysed by glycolate dehydrogenase iron-sulfur subunit: ALSL_2285.
Hydrogen peroxide => Oxygen. 2 Hydrogen peroxide <=> Oxygen + 2 H2O (R00009, EC 1.11.1.6). Catalysed by catalase: ALSL_1299.
Glycine => L-Serine. 5,10-Methylenetetrahydrofolate + Glycine + H2O <=> Tetrahydrofolate + L-Serine (R00945, EC 2.1.2.1). Catalysed by glycine hydroxymethyltransferase: ALSL_1437.
D-Glycerate => 3-Phospho-D-glycerate. ATP + D-Glycerate <=> ADP + 3-Phospho-D-glycerate (R01514, EC 2.7.1.31). Catalysed by D-glycerate 3-kinase: ALSL_1467.
Glycine => Ammonia. Glycine + Tetrahydrofolate + NAD+ <=> 5,10-Methylenetetrahydrofolate + Ammonia + CO2 + NADH + H+ (R01221, EC 1.4.1.27). Catalysed by glycine cleavage system P protein (glycine dehydrogenase): ALSL_1993; dihydrolipoyl dehydrogenase: ALSL_0626, ALSL_0846; glycine cleavage system T protein (aminomethyltransferase): ALSL_0221; glycine cleavage system H protein: ALSL_0222.
Glycolate => Glyoxylate. Glycolate + Acceptor <=> Glyoxylate + Reduced acceptor (R00476, EC 1.1.99.14). Catalysed by glycolate dehydrogenase iron-sulfur subunit: ALSL_2285.
L-Glutamate => L-Glutamine. ATP + L-Glutamate + Ammonia <=> ADP + Orthophosphate + L-Glutamine (R00253, EC 6.3.1.2). Catalysed by glutamine synthetase: ALSL_0040.
Acetate => Acetyl-CoA. ATP + Acetate + CoA <=> AMP + Diphosphate + Acetyl-CoA (R00235, EC 6.2.1.1). Catalysed by acetyl-CoA synthetase: ALSL_0014, ALSL_1206.
4-Hydroxy-2-oxoglutarate <=> Pyruvate + Glyoxylate (R00470, EC 4.1.3.42). Catalysed by 2-dehydro-3-deoxyphosphogluconate aldolase / (4S)-4-hydroxy-2-oxoglutarate aldolase: ALSL_2566.

This pathway is Glyoxylate and dicarboxylate metabolism - Aerosticca soli.
KEGG pathway rbd00630
Class: Metabolism > Carbohydrate metabolism

Modules complete in this genome:
Glyoxylate cycle (M00012)
Glycine cleavage system (M00621)
